Inorganic Ion Transport and Metabolism in Thiocystis violascens DSM 198
Subsystem of EMBL GEMs Thiocystis violascens DSM 198, a genome-scale metabolic model of Thiocystis violascens DSM 198. It holds 31 reactions and 32 genes.
The model file names no subsystems; reactions are grouped by the subsystem or pathway that their identifiers have in BiGG, VMH, KEGG or MetaCyc, so a group may be only a fragment of its pathway.

reaction | equation | compartment | EC | gene rule | PMID
Calcium / sodium antiporter (1:1) | Calcium [cytosol] + Sodium [periplasm] <-> Sodium [cytosol] + Calcium [periplasm] | several | - | WP_014776685.1 | -
Chloride transport out via proton antiport (2:1) (periplasm) | H+ [cytosol] + 2 Chloride [periplasm] -> 2 Chloride [cytosol] + H+ [periplasm] | several | - | - | -
Cobalt (Co+2) transport out via proton antiport (periplasm) | Co2+ [cytosol] + H+ [periplasm] -> H+ [cytosol] + Co2+ [periplasm] | several | - | WP_014778079.1 or WP_014780368.1 or WP_041447847.1 | -
FMNH2-dependent monooxygenase (methanesulfonate) | Reduced FMN + Methanesulfonate + O2 -> Formaldehyde + FMN + H+ + H2O + Sulfite | cytosol | 1.14.14.5 | - | -
Iron (III) transport via ABC system (periplasm to cytoplasm) | ATP [cytosol] + H2O [cytosol] + Fe3+ [periplasm] -> ADP [cytosol] + Fe3+ [cytosol] + H+ [cytosol] + Phosphate [cytosol] | several | 3.6.3.30 | WP_014777829.1 and WP_014777830.1 and WP_014778159.1 | -
Fe-enterobactin transport via ABC system (periplasm) | ATP [cytosol] + H2O [cytosol] + Fe-enterobactin [periplasm] -> ADP [cytosol] + Fe-enterobactin [cytosol] + H+ [cytosol] + Phosphate [cytosol] | several | 3.6.3.34 | - | -
Fe-enterobactin reduction (Fe(III)-unloading) | 2 Fe-enterobactin + Reduced FMN -> 2 Enterochelin + 2 Fe2+ + FMN + 2 H+ | cytosol | - | - | -
Enterochelin Esterase | Enterochelin + 3 H2O -> 3 2,3-dihydroxybenzoylserine + 3 H+ | cytosol | 3.1.1 | - | -
Iron (Fe+2) transport out via proton antiport (periplasm) | Fe2+ [cytosol] + H+ [periplasm] -> H+ [cytosol] + Fe2+ [periplasm] | several | - | WP_041447847.1 | -
Iron (II) transport via ABC system (periplasm) | ATP [cytosol] + H2O [cytosol] + Fe2+ [periplasm] -> ADP [cytosol] + Fe2+ [cytosol] + H+ [cytosol] + Phosphate [cytosol] | several | - | WP_014778376.1 | -
Fe-enterobactin reduction (Fe(III)-unloading) | 2 Fe-enterobactin + Reduced riboflavin -> 2 Enterochelin + 2 Fe2+ + 2 H+ + Riboflavin | cytosol | - | - | -
Enterochelin transport (secretion periplasm) | Enterochelin [periplasm] + H+ [periplasm] -> H+ [cytosol] + Enterochelin [extracellular space] | several | - | WP_041447440.1 | -
Magnesium (Mg+2) ABC transporter (ubtake, periplasm) | ATP [cytosol] + H2O [cytosol] + Magnesium [periplasm] -> ADP [cytosol] + H+ [cytosol] + Magnesium [cytosol] + Phosphate [cytosol] | several | 3.6.3.2 | WP_014778639.1 | -
Manganese (Mn+2) transport out via proton antiport (periplasm) | Mn2+ [cytosol] + H+ [periplasm] -> H+ [cytosol] + Mn2+ [periplasm] | several | - | WP_014778079.1 or WP_014780368.1 or WP_041447847.1 | -
Molybdate transport via ABC system (periplasm) | ATP [cytosol] + H2O [cytosol] + Molybdate [periplasm] -> ADP [cytosol] + H+ [cytosol] + Molybdate [cytosol] + Phosphate [cytosol] | several | 3.6.3.29 | (WP_014778904.1 and WP_014779722.1) or (WP_014778903.1 and WP_014778904.1 and WP_014778905.1) | -
Nitrious oxide transport (diffusion) | Nitrous oxide [periplasm] <-> Nitrous oxide [cytosol] | several | - | none (spontaneous) | -
Sodium transport out via proton antiport (cytoplasm to periplasm) | Sodium [cytosol] + H+ [periplasm] -> H+ [cytosol] + Sodium [periplasm] | several | - | WP_014777852.1 or WP_014778673.1 | -
Ammonia reversible transport (periplasm) | Ammonium [periplasm] <-> Ammonium [cytosol] | several | - | WP_086013623.1 (can also be spontaneous) | -
Nickle (Ni+2) transport out via proton antiport (periplasm) | Nickel [cytosol] + H+ [periplasm] -> H+ [cytosol] + Nickel [periplasm] | several | - | WP_014778079.1 or WP_014780368.1 or WP_041447847.1 | -
NO transport (diffusion) | Nitric oxide [periplasm] <-> Nitric oxide [cytosol] | several | - | none (spontaneous) | -
Phosphate transport via ABC system (uptake, periplasm) | ATP [cytosol] + H2O [cytosol] + Phosphate [periplasm] -> ADP [cytosol] + H+ [cytosol] + 2 Phosphate [cytosol] | several | 3.6.3.27 | WP_014777490.1 and WP_014777491.1 and WP_014777492.1 and WP_014777493.1 | -
Sulfate transport via ABC system (periplasm) | ATP [cytosol] + H2O [cytosol] + Sulfate [periplasm] -> ADP [cytosol] + H+ [cytosol] + Phosphate [cytosol] + Sulfate [cytosol] | several | 3.6.3.25 | WP_014778903.1 and WP_014778904.1 and WP_014778905.1 | -
Cadmium (Cd+2) transport out via proton antiport (periplasm) | Cadmium [cytosol] + H+ [periplasm] -> H+ [cytosol] + Cadmium [periplasm] | several | - | WP_014778079.1 or WP_014780368.1 or WP_041447847.1 | -
Cadmium (+2) transport in via permease (no H+) | Cadmium [periplasm] -> Cadmium [cytosol] | several | - | - | -
Copper (Cu+2) ABC transporter (periplasm) | ATP [cytosol] + Cu2+ [cytosol] + H2O [cytosol] -> ADP [cytosol] + H+ [cytosol] + Phosphate [cytosol] + Cu2+ [periplasm] | several | 3.6.3.4 | WP_041447605.1 | -
Copper transport in via permease (no H+) | Cu2+ [periplasm] -> Cu2+ [cytosol] | several | - | - | -
Potassium ABC transporter (periplasm) | ATP [cytosol] + H2O [cytosol] + Potassium [periplasm] -> ADP [cytosol] + H+ [cytosol] + Potassium [cytosol] + Phosphate [cytosol] | several | 3.6.3.12 | WP_014776677.1 and WP_014776678.1 and WP_014776679.1 | -
Potassium transport out via proton antiport (periplasm) | Potassium [cytosol] + H+ [periplasm] -> H+ [cytosol] + Potassium [periplasm] | several | - | WP_014778182.1 | -
Potassium transport in via proton symport (periplasm) | H+ [periplasm] + Potassium [periplasm] -> H+ [cytosol] + Potassium [cytosol] | several | - | WP_014778074.1 or WP_014778922.1 or (WP_014778922.1 and WP_041447164.1) | -
Zinc (Zn+2) transport out via proton antiport (periplasm) | Zinc [cytosol] + H+ [periplasm] -> H+ [cytosol] + Zinc [periplasm] | several | - | WP_014778079.1 or WP_014780368.1 or WP_041447847.1 | -
Zinc (Zn+2) transport via ABC system (periplasm) | ATP [cytosol] + H2O [cytosol] + Zinc [periplasm] -> ADP [cytosol] + H+ [cytosol] + Phosphate [cytosol] + Zinc [cytosol] | several | 3.6.3.5 | WP_014778897.1 and WP_014779546.1 and WP_014779547.1 | -